Organism: Palleronia marisminoris. Proteins placed by automatic annotation (unreviewed entries).

Sub-pathway: UMP from uracil
Step 1 of 1: uracil phosphoribosyltransferase (EC 2.4.2.9). Genes: upp (PAM7066_02550, A0A1Y5T756)
  UMP + diphosphate = 5-phospho-alpha-D-ribose 1-diphosphate + uracil [RHEA:13017]

Pathway: UMP biosynthesis via salvage pathway (pyrimidine metabolism) in Palleronia marisminoris.
